UMP biosynthesis via de novo pathway in Roseburia porci

Class: Pyrimidine metabolism. Proteins placed by automatic annotation (unreviewed entries).

Sub-pathway: (S)-dihydroorotate from bicarbonate
Step 1 of 3: carbamoyl-phosphate synthase (glutamine-hydrolyzing) (EC 6.3.5.5); glutaminase (EC 3.5.1.2). Genes: carA (FYJ75_06825, A0A6L5YQA5)
  hydrogencarbonate + L-glutamine + 2 ATP + H2O = carbamoyl phosphate + L-glutamate + 2 ADP + phosphate + 2 H(+) [RHEA:18633]
  L-glutamine + H2O = L-glutamate + NH4(+) [RHEA:15889]
Step 1 of 3: carbamoyl-phosphate synthase (glutamine-hydrolyzing) (EC 6.3.5.5); carbamoyl-phosphate synthase (ammonia) (EC 6.3.4.16). Genes: carB (FYJ75_06820, A0A6L5YS28)
  hydrogencarbonate + L-glutamine + 2 ATP + H2O = carbamoyl phosphate + L-glutamate + 2 ADP + phosphate + 2 H(+) [RHEA:18633]
  hydrogencarbonate + NH4(+) + 2 ATP = carbamoyl phosphate + 2 ADP + phosphate + 2 H(+) [RHEA:18029]
Step 2 of 3: aspartate carbamoyltransferase (EC 2.1.3.2). Genes: pyrB (FYJ75_04375, A0A6L5YP40)
  carbamoyl phosphate + L-aspartate = N-carbamoyl-L-aspartate + phosphate + H(+) [RHEA:20013]
Step 3 of 3: dihydroorotase (EC 3.5.2.3). Genes: pyrC (FYJ75_04515, A0A6L5YPS4)
  (S)-dihydroorotate + H2O = N-carbamoyl-L-aspartate + H(+) [RHEA:24296]

Sub-pathway: orotate from (S)-dihydroorotate (NAD(+) route)
Step 1 of 1: dihydroorotate dehydrogenase (NAD(+)) (EC 1.3.1.14). Genes: pyrD (FYJ75_04500, A0A6L5YPJ7)
  (S)-dihydroorotate + NAD(+) = orotate + NADH + H(+) [RHEA:13513]
  (S)-dihydroorotate + A = orotate + AH2 [RHEA:18073]

Sub-pathway: UMP from orotate
Step 1 of 2: orotate phosphoribosyltransferase (EC 2.4.2.10). Genes: pyrE (FYJ75_05355, A0A6L5YPN2)
  orotidine 5'-phosphate + diphosphate = orotate + 5-phospho-alpha-D-ribose 1-diphosphate [RHEA:10380]
Step 2 of 2: orotidine-5'-phosphate decarboxylase (EC 4.1.1.23). Genes: pyrF (FYJ75_04510, A0A6L5YQ46)
  orotidine 5'-phosphate + H(+) = UMP + CO2 [RHEA:11596]

Not placed at a step:
Other members. Genes: pyrK (FYJ75_04505, A0A6L5YQY4)
